One subsystem of 2126346.6 (emmamglass/ProbioticsAndWomensHealth), a genome-scale metabolic model of Peterkaempfera bronchialis: 5 reactions and 15 genes.
The model file names no subsystems; reactions are grouped by the subsystem or pathway that their identifiers have in BiGG, VMH, KEGG or MetaCyc, so a group may be only a fragment of its pathway.
The model names genes by KEGG entries, such as mig:Metig_1207. These are probably homologs, not this organism's own genes.

1. reduced ferredoxin:dinitrogen oxidoreductase (ATP-hydrolysing), EC 1.18.6.1
   N2 + 8 Reducedferredoxin + 16 H2O + 16 ATP <=> 8 Oxidizedferredoxin + 16 ADP + 16 Phosphate + 2 NH3 + 6 H+ + H2  (cytosol)
   Genes: mig:Metig_1207 or gur:Gura_3889

2. ATP:carbamate phosphotransferase, EC 2.7.2.2
   Carbamate + ATP <=> ADP + Carbamoylphosphate  (cytosol)
   Genes: stri:C7M71_028475 or ams:AMIS_58730 or haxi:HAALTHF_04080n or fsy:FsymDg_3316 or stri:C7M71_028480 or stri:C7M71_001410

3. ethylnitronate:oxygen 2-oxidoreductase (nitrite-forming), EC 1.13.12.16
   Ethylnitronate + O2 + H+ + FMNH2 <=> Nitrite + H2O + FMN + Acetaldehyde  (cytosol)
   Genes: abut:Ami103574_14870 or stri:C7M71_002430 or cdb:CDBH8_1365 or stri:C7M71_009965 or dch:SY84_00675

4. ammonium-hydroxide:NADP+ oxidoreductase, EC 1.7.1.4
   3 NADH + 4 H+ + Nitrite => NH4OH + H2O + 3 NAD  (cytosol)
   Genes: xhy:FZ025_11825

5. Nitrile aminohydrolase, EC 3.5.5.1, 3.5.5.2, 3.5.5.5
   R-CN + 2 H2O <=> NH3 + Carboxylic acid  (cytosol)
   Genes: stri:C7M71_004320

Genes: mig:Metig_1207, gur:Gura_3889, stri:C7M71_028475, ams:AMIS_58730, haxi:HAALTHF_04080n, fsy:FsymDg_3316, stri:C7M71_028480, stri:C7M71_001410, abut:Ami103574_14870, stri:C7M71_002430, cdb:CDBH8_1365, stri:C7M71_009965, dch:SY84_00675, xhy:FZ025_11825, stri:C7M71_004320

Subsystem: Nitrogen metabolism